Purine and Pyrimidine Biosynthesis in Sulfurospirillum barnesii SES 3
Subsystem of EMBL GEMs Sulfurospirillum barnesii SES 3, a genome-scale metabolic model of Sulfurospirillum barnesii SES 3. It holds 21 reactions and 19 genes.
The model file names no subsystems; reactions are grouped by the subsystem or pathway that their identifiers have in BiGG, VMH, KEGG or MetaCyc, so a group may be only a fragment of its pathway.

reaction | equation | compartment | EC | gene rule | PMID
ADSS: Adenylosuccinate synthase | L-Aspartate + GTP + IMP => N6-(1,2-Dicarboxyethyl)-AMP + GDP + 2 H+ + Phosphate | cytosol | 6.3.4.4 | WP_014770195.1 | -
ADSL1r: Adenylsuccinate lyase | N6-(1,2-Dicarboxyethyl)-AMP <=> AMP + Fumarate | cytosol | 4.3.2.2 | WP_014768289.1 | -
ADSL2r: Adenylosuccinate lyase | (S)-2-[5-Amino-1-(5-phospho-D-ribosyl)imidazole-4-carboxamido]succinate <=> 5-Amino-1-(5-Phospho-D-ribosyl)imidazole-4-carboxamide + Fumarate | cytosol | 4.3.2.2 | WP_014768289.1 | -
AICART: Phosphoribosylaminoimidazolecarboxamide formyltransferase | 10-Formyltetrahydrofolate + 5-Amino-1-(5-Phospho-D-ribosyl)imidazole-4-carboxamide <=> 5-Formamido-1-(5-phospho-D-ribosyl)imidazole-4-carboxamide + 5,6,7,8-Tetrahydrofolate | cytosol | 2.1.2.3 | WP_014769669.1 | -
IMPC: IMP cyclohydrolase | H2O + IMP <=> 5-Formamido-1-(5-phospho-D-ribosyl)imidazole-4-carboxamide | cytosol | 3.5.4.10 | WP_014769669.1 | -
GARFT: Phosphoribosylglycinamide formyltransferase | 10-Formyltetrahydrofolate + N1-(5-Phospho-D-ribosyl)glycinamide <=> N2-Formyl-N1-(5-phospho-D-ribosyl)glycinamide + H+ + 5,6,7,8-Tetrahydrofolate | cytosol | 2.1.2.2 | WP_014770454.1 | -
PRFGS: Phosphoribosylformylglycinamidine synthase | ATP + N2-Formyl-N1-(5-phospho-D-ribosyl)glycinamide + L-Glutamine + H2O => ADP + 2-(Formamido)-N1-(5-phospho-D-ribosyl)acetamidine + L-Glutamate + H+ + Phosphate | cytosol | 6.3.5.3 | WP_014769632.1 | -
PRAIS: Phosphoribosylaminoimidazole synthase | ATP + 2-(Formamido)-N1-(5-phospho-D-ribosyl)acetamidine => ADP + 5-amino-1-(5-phospho-D-ribosyl)imidazole + 2 H+ + Phosphate | cytosol | 6.3.3.1 | WP_014768304.1 | -
AIRC2: Phosphoribosylaminoimidazole carboxylase | 5-amino-1-(5-phospho-D-ribosyl)imidazole + ATP + Bicarbonate => 5-phosphoribosyl-5-carboxyaminoimidazole + ADP + H+ + Phosphate | cytosol | 6.3.4.18 | WP_014769495.1 | -
AIRC3: Phosphoribosylaminoimidazole carboxylase (mutase rxn) | 5-amino-1-(5-phospho-D-ribosyl)imidazole-4-carboxylate <=> 5-phosphoribosyl-5-carboxyaminoimidazole | cytosol | 5.4.99.18 | WP_014769495.1 or WP_014769888.1 | -
ASPCT: Aspartate carbamoyltransferase | L-Aspartate + Carbamoyl phosphate => N-Carbamoyl-L-aspartate + H+ + Phosphate | cytosol | 2.1.3.2 | WP_014768557.1 | -
DHORTS: Dihydroorotase | (S)-Dihydroorotate + H2O <=> N-Carbamoyl-L-aspartate + H+ | cytosol | 3.5.2.3 | WP_014768556.1 | -
IMPD: IMP dehydrogenase | H2O + IMP + NAD+ => H+ + NADH + Xanthosine 5'-phosphate | cytosol | 1.1.1.205 | WP_014768730.1 | -
GMPS2: GMP synthase | ATP + L-Glutamine + H2O + Xanthosine 5'-phosphate => AMP + L-Glutamate + GMP + 2 H+ + Diphosphate | cytosol | 6.3.5.2 | WP_014768837.1 or WP_014769496.1 | -
GK2: Guanylate kinase  GMPdATP | DATP + GMP <=> DADP + GDP | cytosol | 2.7.4.8 | - | -
OMPDC: Orotidine-5'-phosphate decarboxylase | H+ + Orotidine 5'-phosphate => CO2 + UMP | cytosol | 4.1.1.23 | WP_014769987.1 | -
ORPT: Orotate phosphoribosyltransferase | Orotidine 5'-phosphate + Diphosphate <=> Orotate + 5-Phospho-alpha-D-ribose 1-diphosphate | cytosol | 2.4.2.10 | WP_014770680.1 | -
GLUPRT: Glutamine phosphoribosyldiphosphate amidotransferase | L-Glutamine + H2O + 5-Phospho-alpha-D-ribose 1-diphosphate => L-Glutamate + Diphosphate + 5-Phospho-beta-D-ribosylamine | cytosol | 2.4.2.14 | WP_014768403.1 | -
PRAGSr: Phosphoribosylglycinamide synthase | ATP + Glycine + 5-Phospho-beta-D-ribosylamine <=> ADP + N1-(5-Phospho-D-ribosyl)glycinamide + H+ + Phosphate | cytosol | 6.3.4.13 | WP_014768839.1 | -
GART: GAR transformylase-T | ATP + Formate + N1-(5-Phospho-D-ribosyl)glycinamide => ADP + N2-Formyl-N1-(5-phospho-D-ribosyl)glycinamide + H+ + Phosphate | cytosol | 2.1.2.- | WP_014770174.1 | -
PRASCSi: Phosphoribosylaminoimidazolesuccinocarboxamide synthase | 5-amino-1-(5-phospho-D-ribosyl)imidazole-4-carboxylate + L-Aspartate + ATP => (S)-2-[5-Amino-1-(5-phospho-D-ribosyl)imidazole-4-carboxamido]succinate + ADP + H+ + Phosphate | cytosol | 6.3.2.6 | WP_014769630.1 | -